# Mycolic acid biosynthesis - Terricaulis silvestris
KEGG pathway tsv00074
Organism: Terricaulis silvestris (Prokaryotes > Bacteria > Alphaproteobacteria > Terricaulis)
Projected from a reference pathway through KEGG orthologs, so not all of it need apply to this organism.
Class: Metabolism > Lipid metabolism

Mycolic acids are alpha-alkyl, beta-hydroxy long-chain fatty acids, which are essential components of the cell walls of mycobacteria and related bacteria such as Nocardia and Rhodococcus. The structures of mycolic acids are composed of a meromycolic chain and an alpha-branch. Functional groups and carbon chain lengths vary depending on the genus, species and strain levels of bacteria. Corynebacteria also synthesize mycolic acids, called corynomycolic acids, which are shorter and less modified than mycobacterial mycolic acids. In mycobacteria, the biosynthetic pathway starts with de novo synthesis and elongation of fatty acids by FAS I and FAS II, respectively. FAS II products undergo further elongation, desaturation and modification to produce meromycolic acids, while carboxylation of very-long-chain acyl-CoA further elongated by FAS I yields carboxyacyl-CoA (alpha-branch). Mycolic beta-ketoester formed by condensation of the activated meromycolic chain and the carboxylated acyl chain, upon reduction, leads to the mature mycolate, TMM (trehalose monomycolate). Mycolyltransferase (Ag85) then catalyzes the transfer of a mycolate from TMM to the cell wall arabinogalactan and to other TMMs to form mAGP and TDM (trehalose dimycolate), respectively.

## Reactions
* Malonyl-CoA + Acyl-carrier protein => Malonyl-[acyl-carrier protein]. Malonyl-CoA + Acyl-carrier protein <=> CoA + Malonyl-[acyl-carrier protein] (R01626, EC 2.3.1.39). Catalysed by [acyl-carrier-protein] S-malonyltransferase: fenF (DSM104635_02323).
* Apo-[acyl-carrier protein] => Acyl-carrier protein. CoA + Apo-[acyl-carrier protein] <=> Adenosine 3',5'-bisphosphate + Acyl-carrier protein (R01625, EC 2.7.8.7). Catalysed by holo-[acyl-carrier protein] synthase: acpS (DSM104635_02167).

## Other genes on the map
* acpP (DSM104635_02319): Acyl carrier protein [K02078]
